Organism: Mucilaginibacter ginsenosidivorans. Proteins placed by automatic annotation (unreviewed entries).

Other members. Genes: FRZ54_04830 (A0A5B8UU20), FRZ54_07980 (A0A5B8UUE7)

Pathway: methylamine degradation (one-carbon metabolism) in Mucilaginibacter ginsenosidivorans.
